MapMan bin: RNA processing > RNA 3'-end processing > mRNA polyadenylation > Cleavage Factor I (CF-Im) complex > component CPFS6/CFIm68
Species: Carica papaya
Database: MapMan bin assignment (PLAZA 5.0)
Identifier: 16.3.1.4.2
Parent bin: RNA processing > RNA 3'-end processing > mRNA polyadenylation > Cleavage Factor I (CF-Im) complex

Genes assigned to this bin (1):
- Cpa.g.sc33.86
